Pectin degradation in Sclerotinia sclerotiorum 1980 UF-70

Class: Glycan metabolism. Proteins placed by automatic annotation (unreviewed entries).

Sub-pathway: 2-dehydro-3-deoxy-D-gluconate from pectin
Step 1 of 5: pectinesterase (EC 3.1.1.11). Genes: SS1G_00468 (A7E594), SS1G_03286 (A7ED96), SS1G_04551 (A7EGV9), SS1G_10165 (A7EXV0)
  [(1->4)-alpha-D-galacturonosyl methyl ester](n) + n H2O = [(1->4)-alpha-D-galacturonosyl](n) + n methanol + n H(+) [RHEA:22380]

Not placed at a step:
Other members. Genes: SS1G_00332 (A7E4W0)
